LPS core biosynthesis in Corallococcus coralloides DSM 2259

Class: Bacterial outer membrane biogenesis. Proteins placed by automatic annotation (unreviewed entries).

Member: lipid IVA 3-deoxy-D-manno-octulosonic acid transferase (EC 2.4.99.12). Genes: kdtA (COCOR_02681, H8MTZ0)
  lipid IVA (E. coli) + CMP-3-deoxy-beta-D-manno-octulosonate = alpha-Kdo-(2->6)-lipid IVA (E. coli) + CMP + H(+) [RHEA:28066]
